coniferin metabolism

Organism: Nelumbo nucifera
Source: SacredlotusCyc enzyme list, placed on PMN pathways by enzyme name (computationally predicted pathway/genome database)

Reactions in order:
1. UDP-α-D-glucose + coniferyl alcohol => H+ + coniferin + UDP (EC 2.4.1.111; 2.4.1.111-RXN)
   enzyme: coniferyl alcohol glucosyltransferase, encoded by LOC104586851, LOC104599680, LOC104601720, LOC104589459, LOC104605345
   follows step 2
2. H2O + coniferin => coniferyl alcohol + D-glucopyranose (EC 3.2.1.126; CONIFERIN-BETA-GLUCOSIDASE-RXN)
   enzyme: coniferin beta-glucosidase, encoded by LOC104588903

Genes (6): LOC104586851, LOC104599680, LOC104601720, LOC104589459, LOC104605345, LOC104588903

Identifier: PWY-116
Pathway class: Lignin Biosynthesis; Phenylpropanoid Derivative Degradation
Evidence in the reference record: experimental
References: PMID 11042211, 10973093, 5593877, 4731963, 11430981, 15907484, 11960740, 14503002, 10430877, 14709025, 15986215, 7765617, 7724669, 10412914, 27355, 10853, 6210530, 15144378

Summary (from the reference record of this pathway):
General background: Glucosyltransferases as one subclass of glycosyltransferases are involved in the glucosylation of a broad variety of secondary plant metabolites, amongst them monolignols involved in the metabolic sequence of lignin biosynthesis. Modifying enzymes such as the multigene family of glucosyltransferases contribute to the plasticity of metabolism where corresponding products are either involved in a particular biosynthetic route or may act as gateways into different metabolic pathways [PMID 11042211] [PMID 10973093]. The presence and significance to lignification of glucosylated cinnamyl alcohols in the cambium of woody plants were emphasized several decades ago by Freudenberg [PMID 5593877]. Although glucosyltransferases in general may cover a broad substrate spectrum it has been demonstrated that certain glucosyltransferases exhibit a rather strict specificity towards their substrates [PMID 4731963] [PMID 11430981] [PMID 15907484]. Extensive research has revised the view about how the metabolic sequence for lignin formation proceeds in plants. It appears that the interconversion of lignin precursors may occur at varied points along the lignification pathway, along a preferred metabolic route, but most probably not at the phenylpropanoid acid stage [PMID 11960740] [PMID 14503002]. Furthermore, the ratio of guaiacyl to syringyl units can be modified at the level of CoA esters, cinnamyl aldehydes [PMID 10430877], cinnamyl alcohols [PMID 14709025] and monolignol glucosides. However, it is still a matter of debate whether and to what extent monomeric alcohol and aldehyde glucosides are involved in the in vivo lignin biosynthesis [PMID 11430981] [PMID 15986215] and more research is needed to address this issue. The CAGT activity obtained from seasonal harvests of cambium and developing xylem appeared synchronously with resumption of cambial cell-division activity and is, as its product coniferin, completely undetectable in dormant tissues. This link between cambial and enzymatic activity still remains to be demonstrated for the enzymatic counterpart of this pathway, the coniferin specific β-glucosidase [PMID 7765617] [PMID 7724669] [PMID 10412914] which liberates the aglycones and makes them available for the final assembly of lignin. The turnover of coniferin in pine seedlings has been measured with a half life in the order of 60 to 120 hr, but a quantitative correlation between coniferin turnover and lignification could not be established [PMID 27355]. Coniferin accumulation appears to be under hormonal control. The metabolization of exogenous coniferin in dependence on hormone supplements has been demonstrated in cell cultures of Pinus strobus cambium. A combination of auxin-cytokinin in the media quickly abolished exogenous applied coniferin whereas the control experiment (auxin and cytokinin alone) had no such effect. It was discussed that a defined ratio of auxin to cytokinin promotes coniferin hydrolysis as demonstrated in various plant tissues and that the varying ratio of this plant hormones throughout the cambial region may be the regulative principle for the observed spatial and temporal phenomenon of accumulation or disappearance of coniferin. Proof for the significance of exogenous and endogenous signals on the biosynthesis of phenylpropanoids and their derivatives is also the recently published accumulation of coniferin and syringin upon light induction in roots of Arabidopsis thaliana [PMID 15144378]. The reported coniferin accumulation is the result of a high-irradiance response (HIR) demonstrating the involvement of primary photoreceptors such as phytochrome and cryptochrome. About the pathway: The most prominent monolignol glucoside accumulating in a variety of plants is the 4-O-β-D-glucopyranoside of trans-coniferyl alcohol, i.e. coniferin. The enzyme catalyzing the formation of coniferin has been purified from different plant sources [PMID 10853] and appears to be most active in developing xylem of gymnosperms [PMID 6210530] [PMID 11430981]. The UDPG:coniferyl alcohol glucosyltransferase (CAGT) also glucosylates sinapyl alcohol with high efficiency in pine cambium and cell cultures of Forsythia and Rosa spec. [PMID 10853]. In addition, coniferyl and sinapyl aldehydes have been converted with comparable catalytic efficiency [PMID 6210530] [PMID 11430981] [PMID 10853] (monolignol glucosides biosynthesis). The coniferin specific β-glucosidase (and isomers thereof) was isolated from the differentiating xylem of pines and characterized with regard to biochemical and molecular features [PMID 7765617] [PMID 7724669] [PMID 10412914]. The β-glucosidase specifically acts on coniferin and syringin and has been shown to be exclusively localized to the differentiating xylem [PMID 7724669] supporting a potential role of the enzyme in the lignification process. The in vitro finding that coniferylaldehyde glucoside can be enzymatically derive from coniferin and that the aldehyde glucoside can be deglucosylated to yield coniferylaldehyde suggest an alternative pathway for coniferin to enter the monolignol biosynthetic route [PMID 15986215].
